Organism: Zea mays
Source: MapMan bin assignment (PLAZA 5.0)

Genes assigned to this bin (2):
- LOC100284489 (uncharacterized LOC100284489)
- LOC100286008 (uncharacterized LOC100286008)

MapMan bin: Nucleotide metabolism > pyrimidines > salvage pathway > uracil phosphoribosyltransferase (UPP)
Identifier: 6.2.2.2
Parent bin: Nucleotide metabolism > pyrimidines > salvage pathway
